Pathway: Phenylalanine, tyrosine and tryptophan biosynthesis - Geoalkalibacter halelectricus
KEGG pathway ghc00400
Organism: Geoalkalibacter halelectricus (Prokaryotes > Bacteria > Thermodesulfobacteriota > Geoalkalibacter)
Derived from the reference map by orthology, which does not show that the pathway is active here.
Class: Metabolism > Amino acid metabolism

## Shikimate pathway, phosphoenolpyruvate + erythrose-4P => chorismate (module M00022, complete in this genome)
(1) Phosphoenolpyruvate + D-Erythrose 4-phosphate => 2-Dehydro-3-deoxy-D-arabino-heptonate 7-phosphate. Phosphoenolpyruvate + D-Erythrose 4-phosphate + H2O <=> 2-Dehydro-3-deoxy-D-arabino-heptonate 7-phosphate + Orthophosphate (R01826, EC 2.5.1.54). Catalysed by 3-deoxy-7-phosphoheptulonate synthase: L9S41_14360; 3-deoxy-7-phosphoheptulonate synthase: aroF (L9S41_05495), aroF (L9S41_15970).
(2) 2-Dehydro-3-deoxy-D-arabino-heptonate 7-phosphate => 3-Dehydroquinate. 2-Dehydro-3-deoxy-D-arabino-heptonate 7-phosphate <=> 3-Dehydroquinate + Orthophosphate (R03083, EC 4.2.3.4). Catalysed by 3-dehydroquinate synthase: aroB (L9S41_07820).
(3) 3-Dehydroquinate <=> 3-Dehydroshikimate. 3-Dehydroquinate <=> 3-Dehydroshikimate + H2O (R03084, EC 4.2.1.10). Catalysed by 3-dehydroquinate dehydratase II: aroQ (L9S41_07835).
(4) 3-Dehydroshikimate <=> Shikimate. Shikimate + NADP+ <=> 3-Dehydroshikimate + NADPH + H+ (R02413, EC 1.1.1.25). Catalysed by shikimate dehydrogenase: aroE (L9S41_07710).
(5) Shikimate => Shikimate 3-phosphate. ATP + Shikimate <=> ADP + Shikimate 3-phosphate (R02412, EC 2.7.1.71). Catalysed by shikimate kinase: L9S41_07815.
(6) Shikimate 3-phosphate <=> 5-O-(1-Carboxyvinyl)-3-phosphoshikimate. Phosphoenolpyruvate + Shikimate 3-phosphate <=> Orthophosphate + 5-O-(1-Carboxyvinyl)-3-phosphoshikimate (R03460, EC 2.5.1.19). Catalysed by 3-phosphoshikimate 1-carboxyvinyltransferase: aroA (L9S41_13515).
(7) 5-O-(1-Carboxyvinyl)-3-phosphoshikimate => Chorismate. 5-O-(1-Carboxyvinyl)-3-phosphoshikimate <=> Chorismate + Orthophosphate (R01714, EC 4.2.3.5). Catalysed by chorismate synthase: aroC (L9S41_15615).

## Tryptophan biosynthesis, chorismate => tryptophan (module M00023, complete in this genome)
(1) Chorismate => Anthranilate. Chorismate + Ammonia <=> Anthranilate + Pyruvate + H2O (R00985, EC 4.1.3.27). Catalysed by anthranilate synthase component I: trpE (L9S41_15080); anthranilate synthase component II: L9S41_15085. Alternatively: Chorismate + L-Glutamine <=> Anthranilate + Pyruvate + L-Glutamate (R00986, EC 4.1.3.27). Catalysed by anthranilate synthase component I: trpE; anthranilate synthase component II: L9S41_15085.
(2) Anthranilate <=> N-(5-Phospho-D-ribosyl)anthranilate. N-(5-Phospho-D-ribosyl)anthranilate + Diphosphate <=> Anthranilate + 5-Phospho-alpha-D-ribose 1-diphosphate (R01073, EC 2.4.2.18). Catalysed by anthranilate phosphoribosyltransferase: trpD (L9S41_15090).
(3) N-(5-Phospho-D-ribosyl)anthranilate <=> 1-(2-Carboxyphenylamino)-1-deoxy-D-ribulose 5-phosphate (R03509, EC 5.3.1.24). Catalysed by phosphoribosylanthranilate isomerase: L9S41_15105.
(4) 1-(2-Carboxyphenylamino)-1-deoxy-D-ribulose 5-phosphate <=> Indoleglycerol phosphate. 1-(2-Carboxyphenylamino)-1-deoxy-D-ribulose 5-phosphate <=> Indoleglycerol phosphate + CO2 + H2O (R03508, EC 4.1.1.48). Catalysed by indole-3-glycerol phosphate synthase: trpC (L9S41_15095).
(5) Indoleglycerol phosphate <=> L-Tryptophan. L-Serine + Indoleglycerol phosphate <=> L-Tryptophan + D-Glyceraldehyde 3-phosphate + H2O (R02722, EC 4.2.1.20). Catalysed by tryptophan synthase alpha chain: trpA (L9S41_15125); tryptophan synthase beta chain: trpB (L9S41_15110); tryptophan synthase beta chain: L9S41_15100.

## Phenylalanine biosynthesis, chorismate => phenylpyruvate => phenylalanine (module M00024, partly present)
(1) Chorismate <=> Prephenate (R01715, EC 5.4.99.5). Catalysed by chorismate mutase: pheA (L9S41_04175); chorismate mutase / prephenate dehydratase: pheA (L9S41_13525).
(2) Prephenate => Phenylpyruvate. Prephenate <=> Phenylpyruvate + H2O + CO2 (R01373, EC 4.2.1.51). Catalysed by chorismate mutase / prephenate dehydratase: pheA.
(3) Phenylpyruvate <=> L-Phenylalanine. L-Phenylalanine + 2-Oxoglutarate <=> Phenylpyruvate + L-Glutamate (R00694, EC 2.6.1.1, 2.6.1.9). Catalysed by histidinol-phosphate aminotransferase: hisC (L9S41_09690); aspartate aminotransferase: L9S41_13530.

## Tyrosine biosynthesis, chorismate => HPP => tyrosine (module M00025, partly present)
(1) Chorismate <=> Prephenate. Reaction R01715 (pheA), as in step 1 of module M00024.
(2) Prephenate <=> 3-(4-Hydroxyphenyl)pyruvate. Prephenate + NAD+ <=> 3-(4-Hydroxyphenyl)pyruvate + CO2 + NADH + H+ (R01728, EC 1.3.1.12). Catalysed by prephenate dehydrogenase: L9S41_13520.
(3) 3-(4-Hydroxyphenyl)pyruvate <=> L-Tyrosine. L-Tyrosine + 2-Oxoglutarate <=> 3-(4-Hydroxyphenyl)pyruvate + L-Glutamate (R00734, EC 2.6.1.1, 2.6.1.9). Catalysed by histidinol-phosphate aminotransferase: hisC; aspartate aminotransferase: L9S41_13530.

## Further reactions
- L-Arogenate => L-Phenylalanine. L-Arogenate <=> L-Phenylalanine + H2O + CO2 (R00691, EC 4.2.1.51). Catalysed by chorismate mutase / prephenate dehydratase: pheA.
- Indoleglycerol phosphate <=> Indole. Indoleglycerol phosphate <=> Indole + D-Glyceraldehyde 3-phosphate (R02340, EC 4.2.1.20). Catalysed by tryptophan synthase alpha chain: trpA; tryptophan synthase beta chain: trpB; tryptophan synthase beta chain: L9S41_15100.
- Indole => L-Tryptophan. L-Serine + Indole <=> L-Tryptophan + H2O (R00674, EC 4.2.1.20). Catalysed by tryptophan synthase alpha chain: trpA; tryptophan synthase beta chain: trpB; tryptophan synthase beta chain: L9S41_15100.

## Compounds on the reference map, across all species
Phosphoenolpyruvate; L-Tryptophan; L-Phenylalanine; L-Tyrosine; Anthranilate; 5-Phospho-alpha-D-ribose 1-diphosphate; Phenylpyruvate; 3,4-Dihydroxybenzoate; Chorismate; Prephenate; D-Erythrose 4-phosphate; Quinate; D-Fructose 1,6-bisphosphate; L-Aspartate 4-semialdehyde; Indole; Shikimate; 3-Hydroxybenzoate; L-Arogenate; 3-Dehydroquinate; D-Fructose 1-phosphate; 3-(4-Hydroxyphenyl)pyruvate; 5-O-(1-Carboxyvinyl)-3-phosphoshikimate; 1-(2-Carboxyphenylamino)-1-deoxy-D-ribulose 5-phosphate; 3-Dehydroshikimate; Shikimate 3-phosphate; Indoleglycerol phosphate; N-(5-Phospho-D-ribosyl)anthranilate; 2-Dehydro-3-deoxy-D-arabino-heptonate 7-phosphate; 6-Deoxy-5-ketofructose 1-phosphate; 2-Amino-3,7-dideoxy-D-threo-hept-6-ulosonic acid; L-Homophenylalanine; 2-Oxo-4-phenylbutyric acid; 2-Benzylmalic acid; 3-Benzylmalic acid; (4R,5R)-4,5-Dihydroxycyclohexa-1(6),2-diene-1-carboxylate

## Modules complete in this genome
- Shikimate pathway, phosphoenolpyruvate + erythrose-4P => chorismate (M00022)
- Tryptophan biosynthesis, chorismate => tryptophan (M00023)

## Related pathways
- Glycolysis / Gluconeogenesis; Pentose phosphate pathway; Ubiquinone and other terpenoid-quinone biosynthesis; Tyrosine metabolism; Phenylalanine metabolism; Benzoate degradation; Tryptophan metabolism; Carbon fixation by Calvin cycle; Folate biosynthesis
